A KEGG organism pathway
Organism: Xylocopilactobacillus apicola (Prokaryotes > Bacteria > Bacilli > Xylocopilactobacillus)
Derived from the reference map by orthology, which does not show that the pathway is active here.

Genes
- XA3_13630: preprotein translocase subunit SecE [K03073]
- secG (XA3_12580): preprotein translocase subunit SecG [K03075]
- secY (XA3_19610): protein translocase subunit SecY [K03076]
- XA3_12840: hypothetical protein [K03210]
- XA3_07630: protein translocase component YidC [K03217]
- yidC2 (XA3_21750): membrane protein insertase YidC 2 [K03217]
- secA (XA3_03840): protein translocase subunit SecA [K03070; EC 7.4.2.8]
- ftsY (XA3_06160): signal recognition particle receptor FtsY [K03110]
- ffh (XA3_06180): signal recognition particle protein [K03106; EC 3.6.5.4]

This pathway is Bacterial secretion system - Xylocopilactobacillus apicola.
KEGG pathway xap03070
Class: Environmental Information Processing > Membrane transport
